Pathway: Peptidoglycan biosynthesis - Acidipropionibacterium acidipropionici ATCC 4875
KEGG pathway pbo00550
Organism: Acidipropionibacterium acidipropionici ATCC 4875 (Prokaryotes > Bacteria > Actinomycetota > Acidipropionibacterium)
The steps and any description are KEGG's general ones. This genome's genes are matched to them by orthology.
Class: Metabolism > Glycan biosynthesis and metabolism

Peptidoglycan is a macromolecule made of long aminosugar strands cross-linked by short peptides. It forms the cell wall in bacteria surrounding the cytoplasmic membrane. The glycan strands are typically comprised of repeating N-acetylglucosamine (GlcNAc) and N-acetylmuramic acid (MurNAc) disaccharides. Each MurNAc is linked to a peptide of three to five amino acid residues. Disaccharide subunits are first assembled on the cytoplasmic side of the bacterial membrane on a polyisoprenoid anchor (lipid I and II). Polymerization of disaccharide subunits by transglycosylases and cross-linking of glycan strands by transpeptidases occur on the other side of the membrane. Bacterial cell wall biosynthesis inhibitors form a major class of antibiotics.

Reactions:
UDP-N-acetyl-alpha-D-glucosamine => UDP-N-acetyl-3-(1-carboxyvinyl)-D-glucosamine. Phosphoenolpyruvate + UDP-N-acetyl-alpha-D-glucosamine <=> UDP-N-acetyl-3-(1-carboxyvinyl)-D-glucosamine + Orthophosphate (R00660, EC 2.5.1.7). Catalysed by UDP-N-acetylglucosamine 1-carboxyvinyltransferase: PACID_16910.
UDP-N-acetyl-3-(1-carboxyvinyl)-D-glucosamine => UDP-N-acetylmuramate. UDP-N-acetylmuramate + NAD+ <=> UDP-N-acetyl-3-(1-carboxyvinyl)-D-glucosamine + NADH + H+ (R03191, EC 1.3.1.98). Catalysed by UDP-N-acetylmuramate dehydrogenase: murB (PACID_26010).
UDP-N-acetylmuramate => UDP-N-acetylmuramoyl-L-alanine. ATP + UDP-N-acetylmuramate + L-Alanine <=> ADP + Orthophosphate + UDP-N-acetylmuramoyl-L-alanine (R03193, EC 6.3.2.8). Catalysed by UDP-N-acetylmuramate--alanine ligase: murC (PACID_12860).
UDP-N-acetylmuramoyl-L-alanine => UDP-N-acetylmuramoyl-L-alanyl-D-glutamate. ATP + UDP-N-acetylmuramoyl-L-alanine + D-Glutamate <=> ADP + Orthophosphate + UDP-N-acetylmuramoyl-L-alanyl-D-glutamate (R02783, EC 6.3.2.9). Catalysed by UDP-N-acetylmuramoylalanine--D-glutamate ligase: murD (PACID_12830).
UDP-N-acetylmuramoyl-L-alanyl-gamma-D-glutamyl-L-lysine + D-Alanyl-D-alanine => UDPMurNAc(oyl-L-Ala-D-gamma-Glu-L-Lys-D-Ala-D-Ala). ATP + UDP-N-acetylmuramoyl-L-alanyl-gamma-D-glutamyl-L-lysine + D-Alanyl-D-alanine <=> ADP + Orthophosphate + UDPMurNAc(oyl-L-Ala-D-gamma-Glu-L-Lys-D-Ala-D-Ala) (R04573, EC 6.3.2.10). Catalysed by UDP-N-acetylmuramoyl-tripeptide--D-alanyl-D-alanine ligase: murF (PACID_12810).
UDPMurNAc(oyl-L-Ala-D-gamma-Glu-L-Lys-D-Ala-D-Ala) + di-trans,poly-cis-Undecaprenyl phosphate => MurAc(oyl-L-Ala-D-gamma-Glu-L-Lys-D-Ala-D-Ala)-diphospho-undecaprenol. UDPMurNAc(oyl-L-Ala-D-gamma-Glu-L-Lys-D-Ala-D-Ala) + di-trans,poly-cis-Undecaprenyl phosphate <=> UMP + MurAc(oyl-L-Ala-D-gamma-Glu-L-Lys-D-Ala-D-Ala)-diphospho-undecaprenol (R05629, EC 2.7.8.13). Catalysed by phospho-N-acetylmuramoyl-pentapeptide-transferase: mraY (PACID_12820).
MurAc(oyl-L-Ala-D-gamma-Glu-L-Lys-D-Ala-D-Ala)-diphospho-undecaprenol => Undecaprenyl-diphospho-N-acetylmuramoyl-(N-acetylglucosamine)-L-alanyl-gamma-D-glutamyl-L-lysyl-D-alanyl-D-alanine. MurAc(oyl-L-Ala-D-gamma-Glu-L-Lys-D-Ala-D-Ala)-diphospho-undecaprenol + UDP-N-acetyl-alpha-D-glucosamine <=> Undecaprenyl-diphospho-N-acetylmuramoyl-(N-acetylglucosamine)-L-alanyl-gamma-D-glutamyl-L-lysyl-D-alanyl-D-alanine + UDP (R05662, EC 2.4.1.227). Catalysed by UDP-N-acetylglucosamine--N-acetylmuramyl-(pentapeptide) pyrophosphoryl-undecaprenol N-acetylglucosamine transferase: PACID_12850.
Undecaprenyl-diphospho-N-acetylmuramoyl-(N-acetylglucosamine)-L-alanyl-gamma-D-glutamyl-L-lysyl-D-alanyl-D-alanine => Undecaprenyl-diphospho-N-acetylmuramoyl-(N-acetylglucosamine)-L-alanyl-D-isoglutaminyl-L-lysyl-D-alanyl-D-alanine. ATP + Undecaprenyl-diphospho-N-acetylmuramoyl-(N-acetylglucosamine)-L-alanyl-gamma-D-glutamyl-L-lysyl-D-alanyl-D-alanine + Ammonia <=> ADP + Orthophosphate + Undecaprenyl-diphospho-N-acetylmuramoyl-(N-acetylglucosamine)-L-alanyl-D-isoglutaminyl-L-lysyl-D-alanyl-D-alanine (R05030, EC 6.3.5.13). Catalysed by lipid II isoglutaminyl synthase (glutamine-hydrolysing): PACID_23730; lipid II isoglutaminyl synthase (glutamine-hydrolysing): PACID_23720.
UDP-N-acetylmuramoyl-L-alanyl-D-glutamate => UDP-N-acetylmuramoyl-L-alanyl-gamma-D-glutamyl-meso-2,6-diaminopimelate. ATP + UDP-N-acetylmuramoyl-L-alanyl-D-glutamate + meso-2,6-Diaminoheptanedioate <=> ADP + Orthophosphate + UDP-N-acetylmuramoyl-L-alanyl-gamma-D-glutamyl-meso-2,6-diaminopimelate (R02788, EC 6.3.2.13). Catalysed by UDP-N-acetylmuramoyl-L-alanyl-D-glutamate--2,6-diaminopimelate ligase: PACID_12800.
UDP-N-acetylmuramoyl-L-alanyl-gamma-D-glutamyl-meso-2,6-diaminopimelate + D-Alanyl-D-alanine => UDP-N-acetylmuramoyl-L-alanyl-D-glutamyl-6-carboxy-L-lysyl-D-alanyl-D-alanine. ATP + UDP-N-acetylmuramoyl-L-alanyl-gamma-D-glutamyl-meso-2,6-diaminopimelate + D-Alanyl-D-alanine <=> ADP + Orthophosphate + UDP-N-acetylmuramoyl-L-alanyl-D-glutamyl-6-carboxy-L-lysyl-D-alanyl-D-alanine (R04617, EC 6.3.2.10). Catalysed by UDP-N-acetylmuramoyl-tripeptide--D-alanyl-D-alanine ligase: murF.
UDP-N-acetylmuramoyl-L-alanyl-D-glutamyl-6-carboxy-L-lysyl-D-alanyl-D-alanine + di-trans,poly-cis-Undecaprenyl phosphate => Undecaprenyl-diphospho-N-acetylmuramoyl-L-alanyl-D-glutamyl-meso-2,6-diaminopimeloyl-D-alanyl-D-alanine. UDP-N-acetylmuramoyl-L-alanyl-D-glutamyl-6-carboxy-L-lysyl-D-alanyl-D-alanine + di-trans,poly-cis-Undecaprenyl phosphate <=> UMP + Undecaprenyl-diphospho-N-acetylmuramoyl-L-alanyl-D-glutamyl-meso-2,6-diaminopimeloyl-D-alanyl-D-alanine (R05630, EC 2.7.8.13). Catalysed by phospho-N-acetylmuramoyl-pentapeptide-transferase: mraY.
Undecaprenyl-diphospho-N-acetylmuramoyl-L-alanyl-D-glutamyl-meso-2,6-diaminopimeloyl-D-alanyl-D-alanine => Undecaprenyl-diphospho-N-acetylmuramoyl-(N-acetylglucosamine)-L-alanyl-D-glutamyl-meso-2,6-diaminopimeloyl-D-alanyl-D-alanine. Undecaprenyl-diphospho-N-acetylmuramoyl-L-alanyl-D-glutamyl-meso-2,6-diaminopimeloyl-D-alanyl-D-alanine + UDP-N-acetyl-alpha-D-glucosamine <=> Undecaprenyl-diphospho-N-acetylmuramoyl-(N-acetylglucosamine)-L-alanyl-D-glutamyl-meso-2,6-diaminopimeloyl-D-alanyl-D-alanine + UDP (R05032, EC 2.4.1.227). Catalysed by UDP-N-acetylglucosamine--N-acetylmuramyl-(pentapeptide) pyrophosphoryl-undecaprenol N-acetylglucosamine transferase: PACID_12850.
UDP-N-acetyl-3-(1-carboxyvinyl)-D-glucosamine => UDP-N-acetylmuramate. UDP-N-acetylmuramate + NADP+ <=> UDP-N-acetyl-3-(1-carboxyvinyl)-D-glucosamine + NADPH + H+ (R03192, EC 1.3.1.98). Catalysed by UDP-N-acetylmuramate dehydrogenase: murB.
D-Alanine <=> D-Alanyl-D-alanine. ATP + 2 D-Alanine <=> ADP + Orthophosphate + D-Alanyl-D-alanine (R01150, EC 6.3.2.4). Catalysed by D-alanine-D-alanine ligase: PACID_20480, PACID_34210.
di-trans,poly-cis-Undecaprenyl diphosphate => di-trans,poly-cis-Undecaprenyl phosphate. di-trans,poly-cis-Undecaprenyl diphosphate + H2O <=> di-trans,poly-cis-Undecaprenyl phosphate + Orthophosphate (R05627, EC 3.6.1.27). Catalysed by undecaprenyl-diphosphatase: PACID_30070, PACID_32290.

Other genes on the map:
PACID_05700: Cell cycle protein, FtsW/RodA/SpoVE family [K03588; EC 2.4.99.28]
ftsW (PACID_12840): Cell division protein FtsW [K03588; EC 2.4.99.28]
PACID_12790: Cell division protein FtsI/penicillin-binding protein 2 [K03587; EC 3.4.16.4]
PACID_05690: Penicillin-binding protein, transpeptidase domain-containing protein [K05364]
dacB (PACID_28520): D-alanyl-D-alanine carboxypeptidase/D-alanyl-D-alanine-endopeptidase [K07259; EC 3.4.16.4, 3.4.21.-]
PACID_11580: Beta-lactamase [K21469; EC 3.4.16.4]
